Ascorbate and aldarate metabolism - Periweissella cryptocerci
KEGG pathway wei00053
Organism: Periweissella cryptocerci (Prokaryotes > Bacteria > Bacilli > Periweissella)
Projected from a reference pathway through KEGG orthologs, so not all of it need apply to this organism.
Only part of this genome's gene assignments is listed here.
Class: Metabolism > Carbohydrate metabolism

## Reactions
L-Ribulose 5-phosphate <=> D-Xylulose 5-phosphate (R05850, EC 5.1.3.4). Catalysed by L-ribulose-5-phosphate 4-epimerase: EQG49_09685.
D-Glucuronolactone <=> D-Glucarate. D-Glucuronolactone + NAD+ + 2 H2O <=> D-Glucarate + NADH + H+ (R02957, EC 1.2.1.3). Catalysed by aldehyde dehydrogenase (NAD+): EQG49_10440.
2,5-Dioxopentanoate <=> 2-Oxoglutarate. 2,5-Dioxopentanoate + NADP+ + H2O <=> 2-Oxoglutarate + NADPH + H+ (R00264, EC 1.2.1.3). Catalysed by aldehyde dehydrogenase (NAD+): EQG49_10440.
